Organism: Meyerozyma guilliermondii ATCC 6260. Proteins placed by automatic annotation (unreviewed entries).

Sub-pathway: dUMP from dCTP (dUTP route)
Step 2 of 2: dUTP diphosphatase (EC 3.6.1.23). Genes: PGUG_00550 (A5DB95)
  dUTP + H2O = dUMP + diphosphate + H(+) [RHEA:10248]

Pathway: dUMP biosynthesis (pyrimidine metabolism) in Meyerozyma guilliermondii ATCC 6260.
